Pathway: Selenocompound metabolism - Fusobacterium mortiferum
KEGG pathway fmo00450
Organism: Fusobacterium mortiferum (Prokaryotes > Bacteria > Fusobacteriota > Fusobacterium)
Genes are placed on KEGG's reference pathway by orthology. The organism may not use every step.
Class: Metabolism > Metabolism of other amino acids

## Reactions
* Hydrogen selenide => Selenophosphoric acid. ATP + Hydrogen selenide + H2O <=> AMP + Selenophosphoric acid + Orthophosphate (R03595, EC 2.7.9.3). Catalysed by selenide, water dikinase: selD (C4N19_11875).
* L-Seryl-tRNA(Sec) + Selenophosphoric acid => L-Selenocysteinyl-tRNA(Sec). L-Seryl-tRNA(Sec) + Selenophosphoric acid <=> L-Selenocysteinyl-tRNA(Sec) + Orthophosphate (R08219, EC 2.9.1.1). Catalysed by L-seryl-tRNA(Ser) seleniumtransferase: C4N19_01600, C4N19_11870.
* L-Selenocystathionine => Selenohomocysteine. L-Selenocystathionine + H2O <=> Selenohomocysteine + Ammonia + Pyruvate (R04941, EC 4.4.1.13). Catalysed by cysteine-S-conjugate beta-lyase: C4N19_01940, C4N19_03865, C4N19_07470, C4N19_10460.
* Selenohomocysteine => L-Selenomethionine. Selenohomocysteine + 5-Methyltetrahydropteroyltri-L-glutamate <=> L-Selenomethionine + Tetrahydropteroyltri-L-glutamate (R09365, EC 2.1.1.13). Catalysed by 5-methyltetrahydrofolate--homocysteine methyltransferase: C4N19_07450.
* L-Selenomethionine => Methaneselenol. L-Selenomethionine + H2O <=> Methaneselenol + Ammonia + 2-Oxobutanoate (R04770, EC 4.4.1.11). Catalysed by methionine-gamma-lyase: megL (C4N19_01930), megL (C4N19_04590), megL (C4N19_06325).
* L-Selenomethionine => Selenomethionyl-tRNA(Met). ATP + L-Selenomethionine + tRNA(Met) <=> AMP + Diphosphate + Selenomethionyl-tRNA(Met) (R04773, EC 6.1.1.10). Catalysed by methionyl-tRNA synthetase: C4N19_05450.
* Selenate => Selenite. Selenite + H2O + Ferricytochrome c <=> Selenate + Ferrocytochrome c (R07229, EC 1.97.1.9). Catalysed by putative selenate reductase: C4N19_00300.
* Selenite => Hydrogen selenide. Hydrogen selenide + 3 NADP+ + 3 H2O <=> Selenite + 3 NADPH + 5 H+ (R03596, EC 1.8.1.9). Catalysed by thioredoxin reductase (NADPH): C4N19_05435, C4N19_12680.
* Methylselenic acid => Methaneselenol. 2 NADPH + 2 H+ + Methylselenic acid <=> 2 NADP+ + 2 H2O + Methaneselenol (R09372, EC 1.8.1.9). Catalysed by thioredoxin reductase (NADPH): C4N19_05435, C4N19_12680.
